Two-component system - Blautia pseudococcoides
KEGG pathway byl02020
Organism: Blautia pseudococcoides (Prokaryotes > Bacteria > Clostridia > Blautia)
Projected from a reference pathway through KEGG orthologs, so not all of it need apply to this organism.
Class: Environmental Information Processing > Signal transduction

Two-component signal transduction systems enable bacteria to sense, respond, and adapt to changes in their environment or in their intracellular state. Each two-component system consists of a sensor protein-histidine kinase (HK) and a response regulator (RR). In the prototypical two-component pathway, the sensor HK phosphorylates its own conserved His residue in response to a signal(s) in the environment. Subsequently, the phosphoryl group of HK is transferred onto a specific Asp residue on the RR. The activated RR can then effect changes in cellular physiology, often by regulating gene expression. Two-component pathways thus often enable cells to sense and respond to stimuli by inducing changes in transcription.

## Interactions and regulation (reference wiring, genes placed by orthology)
  Key: -> activation, -| inhibition, => induced expression, =| repressed expression, --- binding, -+- dissociation, ..> indirect effect, -/- lost interaction, ... state change.
  Orthophosphate is linked to A4V09_00450 [phoR]/A4V09_21230 [phoR] (relation type not given)
  A4V09_00450 [phoR]/A4V09_21230 [phoR] -> A4V09_00445 [phoB1]/A4V09_21235 [phoB1]/A4V09_22645 [phoB1] (phosphorylation)
  Orthophosphate is linked to A4V09_19085 [senX3] (relation type not given)
  Potassium cation -> A4V09_00295 [kdpD]/A4V09_23030 [kdpD]
  A4V09_00295 [kdpD]/A4V09_23030 [kdpD] -> A4V09_23035 [kdpE] (phosphorylation)
  A4V09_23035 [kdpE] => A4V09_00280 [kdpA]; A4V09_00285 [kdpB]; A4V09_00290 [kdpC]
  A4V09_06175 [braS] -> A4V09_06170 [braR] (phosphorylation)
  A4V09_06170 [braR] => A4V09_06180 [bceA]; A4V09_06185 [bceB]
  the complex of A4V09_07890 [cheA] + A4V09_07910 [mcp] group (A4V09_07910 [mcp], A4V09_12095 [mcp], A4V09_15395 [mcp], A4V09_15410 [mcp]) + A4V09_07885 [cheW] -> A4V09_07915 [cheY] (phosphorylation)
  A4V09_07920 [cheR] -> A4V09_07910 [mcp] group (methylation)
  A4V09_04050 [vanSB]/A4V09_04080 [vanSB]/A4V09_18600 [vanSB] -> A4V09_18605 [vanRB]/A4V09_06575 [vanRC]/A4V09_08715 [vanRC] (phosphorylation)
  A4V09_18605 [vanRB]/A4V09_06575 [vanRC]/A4V09_08715 [vanRC] => A4V09_19250 [vanY]
  A4V09_01465 [nisK] group (A4V09_01465 [nisK], A4V09_06545 [nisK], A4V09_08155 [nisK], A4V09_08185 [nisK], A4V09_08930 [nisK], A4V09_10485 [nisK], A4V09_12175 [nisK]) -> A4V09_01460 [nisR] group (A4V09_01460 [nisR], A4V09_06540 [nisR], A4V09_08160 [nisR], A4V09_08190 [nisR], A4V09_08935 [nisR], A4V09_10480 [nisR], A4V09_12180 [nisR]) (phosphorylation)
  A4V09_01460 [nisR] group => A4V09_08165 [nisA] group (A4V09_08165 [nisA], A4V09_08170 [nisA], A4V09_08175 [nisA], A4V09_08180 [nisA], A4V09_23950 [nisA]); A4V09_08150 [lanB]; A4V09_08140 [lanC]; A4V09_08145 [nisT]; A4V09_01465 [nisK] group; A4V09_01460 [nisR] group; A4V09_08195 [nisI]; A4V09_01445 [nisF]/A4V09_08210 [nisF]/A4V09_10465 [nisF]; A4V09_01450 [nisE]/A4V09_08205 [nisE]/A4V09_10470 [nisE]; A4V09_01455 [nisG]/A4V09_08200 [nisG]/A4V09_10475 [nisG]
  A4V09_21570 [kinC] -> A4V09_03805 [spo0A]/A4V09_06570 [spo0A] (phosphorylation)
  A4V09_23945 [agrD] is linked to A4V09_08245 [agrC]/A4V09_09580 [agrC] via AIP-1/AIP-2/AIP-3
  A4V09_08245 [agrC]/A4V09_09580 [agrC] -> A4V09_09570 [agrA] (phosphorylation)
  A4V09_00060 [yesM] group (A4V09_00060 [yesM], A4V09_01365 [yesM], A4V09_01980 [yesM], A4V09_03220 [yesM], A4V09_03575 [yesM], A4V09_11925 [yesM], A4V09_12265 [yesM], A4V09_12315 [yesM], A4V09_12560 [yesM], A4V09_12920 [yesM], A4V09_14585 [yesM], A4V09_14950 [yesM], A4V09_15655 [yesM], A4V09_15810 [yesM], A4V09_15830 [yesM], A4V09_16060 [yesM], A4V09_16090 [yesM], A4V09_16590 [yesM], A4V09_17060 [yesM], A4V09_19980 [yesM], A4V09_20660 [yesM], A4V09_21435 [yesM], A4V09_22430 [yesM], A4V09_22470 [yesM], A4V09_22620 [yesM], A4V09_22810 [yesM], A4V09_22945 [yesM], A4V09_23360 [yesM]) -> A4V09_00065 [yesN] group (A4V09_00065 [yesN], A4V09_01360 [yesN], A4V09_01985 [yesN], A4V09_03245 [yesN], A4V09_03570 [yesN], A4V09_12260 [yesN], A4V09_12320 [yesN], A4V09_12555 [yesN], A4V09_12915 [yesN], A4V09_14590 [yesN], A4V09_14945 [yesN], A4V09_15650 [yesN], A4V09_15815 [yesN], A4V09_15825 [yesN], A4V09_16055 [yesN], A4V09_16095 [yesN], A4V09_16630 [yesN], A4V09_17430 [yesN], A4V09_19985 [yesN], A4V09_20655 [yesN], A4V09_21430 [yesN], A4V09_22425 [yesN], A4V09_22625 [yesN], A4V09_22940 [yesN], A4V09_23365 [yesN]) (phosphorylation)
  A4V09_21065 [two-component system, sensor histidine kinase] -> A4V09_04665 [hptB] (phosphorylation)

## Genes
  A4V09_00450: two-component sensor histidine kinase [K07636; EC 2.7.13.3]
  A4V09_21230: histidine kinase [K07636; EC 2.7.13.3]
  A4V09_00445: DNA-binding response regulator [K07658]
  A4V09_21235: DNA-binding response regulator [K07658]
  A4V09_22645: DNA-binding response regulator [K07658]
  A4V09_19085: sensor histidine kinase [K07768; EC 2.7.13.3]
  A4V09_21260: phosphate ABC transporter substrate-binding protein [K02040]
  A4V09_12155: serine protease HtrA [K04771; EC 3.4.21.107]
  A4V09_13585: serine protease [K04771; EC 3.4.21.107]
  A4V09_23555: serine protease [K04771; EC 3.4.21.107]
  A4V09_00295: histidine kinase [K07646; EC 2.7.13.3]
  A4V09_23030: sensor histidine kinase [K07646; EC 2.7.13.3]
  A4V09_23035: DNA-binding response regulator [K07667]
  A4V09_00280: potassium-transporting ATPase subunit KdpA [K01546]
  A4V09_00285: potassium-transporting ATPase subunit B [K01547; EC 7.2.2.6]
  A4V09_00290: potassium-transporting ATPase subunit C [K01548]
  A4V09_23280: tricarboxylate transporter [K07793]
  A4V09_23270: hypothetical protein [K07795]
  A4V09_04075: DNA-binding response regulator [K07775]
  A4V09_23545: DNA-binding response regulator [K07775]
  A4V09_19860: chromosomal replication initiation protein DnaA [K02313]
  A4V09_06180: bacitracin ABC transporter ATP-binding protein [K11631]
  A4V09_06185: ABC transporter permease [K11632]
  A4V09_06175: ATP-binding protein [K19081; EC 2.7.13.3]
  A4V09_06170: DNA-binding response regulator [K19082]
  A4V09_23060: D-alanine--poly(phosphoribitol) ligase [K03367; EC 6.1.1.13]
  A4V09_23055: D-alanyl-lipoteichoic acid biosynthesis protein DltB [K03739]
  A4V09_23050: D-alanine--poly(phosphoribitol) ligase subunit 2 [K14188; EC 6.1.1.13]
  A4V09_23045: D-alanyl-lipoteichoic acid biosynthesis protein DltD [K03740]
  A4V09_11460: sensor histidine kinase [K14982; EC 2.7.13.3]
  A4V09_04050: sensor histidine kinase [K18345; EC 2.7.13.3]
  A4V09_04080: sensor histidine kinase [K18345; EC 2.7.13.3]
  A4V09_18600: sensor histidine kinase [K18345; EC 2.7.13.3]
  A4V09_18605: DNA-binding response regulator [K18344]
  A4V09_06575: DNA-binding response regulator [K18349]
  A4V09_08715: DNA-binding response regulator [K18349]
  A4V09_19250: D-alanyl-D-alanine carboxypeptidase [K07260; EC 3.4.17.14]
  A4V09_01465: hypothetical protein [K20487; EC 2.7.13.3]
  A4V09_06545: sensor histidine kinase [K20487; EC 2.7.13.3]
  A4V09_08155: sensor histidine kinase [K20487; EC 2.7.13.3]
  A4V09_08185: sensor histidine kinase [K20487; EC 2.7.13.3]
  A4V09_08930: sensor histidine kinase [K20487; EC 2.7.13.3]
  A4V09_10485: sensor histidine kinase [K20487; EC 2.7.13.3]
  A4V09_12175: hypothetical protein [K20487; EC 2.7.13.3]
  A4V09_01460: DNA-binding response regulator [K20488]
  A4V09_06540: DNA-binding response regulator [K20488]
  A4V09_08160: DNA-binding response regulator [K20488]
  A4V09_08190: DNA-binding response regulator [K20488]
  A4V09_08935: DNA-binding response regulator [K20488]
  A4V09_10480: DNA-binding response regulator [K20488]
  A4V09_12180: DNA-binding response regulator [K20488]
  A4V09_08165: hypothetical protein [K20482]
  A4V09_08170: hypothetical protein [K20482]
  A4V09_08175: hypothetical protein [K20482]
  A4V09_08180: hypothetical protein [K20482]
  A4V09_23950: hypothetical protein [K20482]
  A4V09_08150: hypothetical protein [K20483; EC 3.13.2.4]
  A4V09_08140: hypothetical protein [K20484; EC 3.13.2.4]
  A4V09_08145: ABC transporter ATP-binding protein [K20485]
  A4V09_08195: hypothetical protein [K20489]
  A4V09_01445: lantibiotic ABC transporter ATP-binding protein [K20490]
  A4V09_08210: lantibiotic ABC transporter ATP-binding protein [K20490]
  A4V09_10465: lantibiotic ABC transporter ATP-binding protein [K20490]
  A4V09_01450: hypothetical protein [K20491]
  A4V09_08205: lantibiotic ABC transporter permease [K20491]
  A4V09_10470: multidrug ABC transporter permease [K20491]
  A4V09_01455: hypothetical protein [K20492]
  A4V09_08200: lantibiotic ABC transporter permease [K20492]
  A4V09_10475: multidrug ABC transporter permease [K20492]
  A4V09_21570: sensor histidine kinase [K07698; EC 2.7.13.3]
  A4V09_03805: sporulation transcription factor Spo0A [K07699]
  A4V09_06570: hypothetical protein [K07699]
  A4V09_10560: [citrate (pro-3S)-lyase] ligase [K01910; EC 6.2.1.22]
  A4V09_10300: citrate lyase acyl carrier protein [K01646]
  A4V09_10295: CoA ester lyase [K01644; EC 4.1.3.34]
  A4V09_10290: citrate lyase subunit alpha [K01643; EC 2.8.3.10]
  A4V09_10565: citrate lyase holo-[acyl-carrier protein] synthase [K13927; EC 2.7.7.61, 2.4.2.52]
  A4V09_11740: NAD-dependent malic enzyme [K00027; EC 1.1.1.38]
  A4V09_21465: NAD-dependent malic enzyme [K00027; EC 1.1.1.38]
  A4V09_09575: hypothetical protein [K07813]
  A4V09_11280: hypothetical protein [K07813]
  A4V09_21695: hypothetical protein [K07813]
  A4V09_23945: hypothetical protein [K07800]
  A4V09_08245: hypothetical protein [K07706; EC 2.7.13.3]
  A4V09_09580: ATP-binding protein [K07706; EC 2.7.13.3]
  A4V09_09570: DNA-binding response regulator [K07707]
  A4V09_23410: MFS transporter [K08177]
  A4V09_21535: holin, BlyA family protein [K02651]
  A4V09_21520: pilus assembly protein [K02283; EC 7.4.2.8]
  A4V09_21525: type II secretion protein F [K12510]
  A4V09_21530: hypothetical protein [K12511]
  A4V09_15430: glutamine synthetase type III [K01915; EC 6.3.1.2]
  A4V09_20050: glutamine synthetase type III [K01915; EC 6.3.1.2]
  A4V09_20150: type I glutamate--ammonia ligase [K01915; EC 6.3.1.2]
  A4V09_21605: type I glutamate--ammonia ligase [K01915; EC 6.3.1.2]
  A4V09_20090: hypothetical protein [K02650]
  A4V09_07920: chemotaxis protein CheR [K00575; EC 2.1.1.80]
  A4V09_07910: methyl-accepting chemotaxis protein [K03406]
  A4V09_12095: methyl-accepting chemotaxis protein [K03406]
  A4V09_15395: methyl-accepting chemotaxis protein [K03406]
  A4V09_15410: methyl-accepting chemotaxis protein [K03406]
  A4V09_07885: hypothetical protein [K03408]
  A4V09_07890: chemotaxis protein CheA [K03407; EC 2.7.13.3]
  A4V09_07915: two-component system response regulator [K03413]
  A4V09_18490: response regulator [K13584]
  A4V09_03440: C4-dicarboxylate ABC transporter substrate-binding protein [K11688]
  A4V09_11510: TRAP transporter [K11688]
  A4V09_12505: hypothetical protein [K11688]
  A4V09_14435: C4-dicarboxylate ABC transporter [K11688, K11690]
  A4V09_17585: DctP family TRAP transporter solute receptor [K11688]
  A4V09_19225: ABC transporter substrate-binding protein [K11688]
  A4V09_03445: TRAP transporter small permease protein [K11689]
  A4V09_11505: C4-dicarboxylate ABC transporter permease [K11689]
  A4V09_12500: TRAP transporter small permease protein [K11689]
  A4V09_14440: TRAP transporter small permease protein [K11689]
  A4V09_17580: TRAP transporter small permease protein [K11689]
  A4V09_19220: TRAP transporter small permease protein [K11689]
  A4V09_03450: C4-dicarboxylate ABC transporter permease [K11690]
  A4V09_11500: hypothetical protein [K11690]
  A4V09_12495: C4-dicarboxylate ABC transporter permease [K11690]
  A4V09_17575: C4-dicarboxylate ABC transporter permease [K11690]
  A4V09_19215: ABC transporter permease [K11690]
  A4V09_00420: cyclic nucleotide-binding protein [K10914]
  A4V09_10325: glutaminase A [K01425; EC 3.5.1.2]
  A4V09_00060: sensor histidine kinase [K07718; EC 2.7.13.3]
  A4V09_01365: histidine kinase [K07718; EC 2.7.13.3]
  A4V09_01980: sensor histidine kinase [K07718; EC 2.7.13.3]
  A4V09_03220: sensor histidine kinase [K07718; EC 2.7.13.3]
  A4V09_03575: sensor histidine kinase [K07718; EC 2.7.13.3]
  A4V09_11925: sensor histidine kinase [K07718; EC 2.7.13.3]
  A4V09_12265: sensor histidine kinase [K07718; EC 2.7.13.3]
  A4V09_12315: sensor histidine kinase [K07718; EC 2.7.13.3]
  A4V09_12560: sensor histidine kinase [K07718; EC 2.7.13.3]
  A4V09_12920: sensor histidine kinase [K07718; EC 2.7.13.3]
  A4V09_14585: sensor histidine kinase [K07718; EC 2.7.13.3]
  A4V09_14950: sensor histidine kinase [K07718; EC 2.7.13.3]
  A4V09_15655: sensor histidine kinase [K07718; EC 2.7.13.3]
  A4V09_15810: hypothetical protein [K07718; EC 2.7.13.3]
  A4V09_15830: hypothetical protein [K07718; EC 2.7.13.3]
  A4V09_16060: sensor histidine kinase [K07718; EC 2.7.13.3]
  A4V09_16090: sensor histidine kinase [K07718; EC 2.7.13.3]
  A4V09_16590: sensor histidine kinase [K07718; EC 2.7.13.3]
  A4V09_17060: hypothetical protein [K07718; EC 2.7.13.3]
  A4V09_19980: sensor histidine kinase [K07718; EC 2.7.13.3]
  A4V09_20660: sensor histidine kinase [K07718; EC 2.7.13.3]
  A4V09_21435: sensor histidine kinase [K07718; EC 2.7.13.3]
  A4V09_22430: sensor histidine kinase [K07718; EC 2.7.13.3]
  A4V09_22470: sensor histidine kinase [K07718; EC 2.7.13.3]
  A4V09_22620: sensor histidine kinase [K07718; EC 2.7.13.3]
  A4V09_22810: hypothetical protein [K07718; EC 2.7.13.3]
  A4V09_22945: sensor histidine kinase [K07718; EC 2.7.13.3]
  A4V09_23360: sensor histidine kinase [K07718; EC 2.7.13.3]
  A4V09_00065: DNA-binding response regulator [K07720]
  A4V09_01360: DNA-binding response regulator [K07720]
  A4V09_01985: hypothetical protein [K07720]
  A4V09_03245: DNA-binding response regulator [K07720]
  A4V09_03570: DNA-binding response regulator [K07720]
  A4V09_12260: DNA-binding response regulator [K07720]
  A4V09_12320: DNA-binding response regulator [K07720]
  A4V09_12555: DNA-binding response regulator [K07720]
  A4V09_12915: hypothetical protein [K07720]
  A4V09_14590: DNA-binding response regulator [K07720]
  A4V09_14945: hypothetical protein [K07720]
  A4V09_15650: DNA-binding response regulator [K07720]
  A4V09_15815: DNA-binding response regulator [K07720]
  A4V09_15825: DNA-binding response regulator [K07720]
  A4V09_16055: DNA-binding response regulator [K07720]
  A4V09_16095: DNA-binding response regulator [K07720]
  A4V09_16630: DNA-binding response regulator [K07720]
  A4V09_17430: DNA-binding response regulator [K07720]
  A4V09_19985: hypothetical protein [K07720]
  A4V09_20655: DNA-binding response regulator [K07720]
  A4V09_21430: DNA-binding response regulator [K07720]
  A4V09_22425: DNA-binding response regulator [K07720]
  A4V09_22625: DNA-binding response regulator [K07720]
  A4V09_22940: hypothetical protein [K07720]
  A4V09_23365: DNA-binding response regulator [K07720]
  A4V09_08875: protein-tyrosine-phosphatase [K25307; EC 3.1.3.48]
  A4V09_21065: hybrid sensor histidine kinase/response regulator [K20974; EC 2.7.13.3]
  A4V09_04665: hypothetical protein [K20976]

## Compounds on the reference map, across all species
Oxygen; Orthophosphate; Pyruvate; L-Glutamate; D-Glucose; Manganese; Oxaloacetate; Zinc cation; Succinate; L-Aspartate; L-Glutamine; Copper; Nitrite; D-Glucose 6-phosphate; Fumarate; (S)-Malate; Citrate; Acetoacetate; CO; Potassium cation; Nitrate; Hydrogen; Nickel; Magnesium cation; Ubiquinone; Nitric oxide; L-Noradrenaline; Nitrogen; L-Adrenaline; Menaquinone; L-Fucose; Trimethylamine N-oxide; Bacitracin; Tetrathionate; (3R)-3-Hydroxydodecanoyl-[acyl-carrier protein]; 2-Demethylmenaquinone; Fe-enterobactin; Vancomycin; Lead; Polymyxin B; N-(3-(S)-Hydroxybutyryl)homoserine lactone; 3-Hydroxy-palmitic acid methyl ester; Ramoplanin A2; Colistin sulfate; Fe3+; AI-2; 3',5'-Cyclic diGMP; CAI-1; 12-Methyltetradecanoic acid; cis-11-Methyl-2-dodecenoic acid; AIP-1; CSP; AIP-2; AIP-3; AIP-4; AgrD1 peptide

## Related pathways
  Oxidative phosphorylation; Peptidoglycan biosynthesis; Nitrogen metabolism; Bacterial chemotaxis; Bacterial secretion system
